# Inositol phosphate metabolism - Thermobifida fusca
KEGG pathway tfu00562
Organism: Thermobifida fusca (Prokaryotes > Bacteria > Actinomycetota > Thermobifida)
Projected from a reference pathway through KEGG orthologs, so not all of it need apply to this organism.
Class: Metabolism > Carbohydrate metabolism

## Reactions
1D-myo-Inositol 3-phosphate => myo-Inositol. 1D-myo-Inositol 3-phosphate + H2O <=> myo-Inositol + Orthophosphate (R01187, EC 3.1.3.25). Catalysed by myo-inositol-1(or 4)-monophosphatase: Tfu_1212, Tfu_1943.
Inositol 1-phosphate => myo-Inositol. Inositol 1-phosphate + H2O <=> myo-Inositol + Orthophosphate (R01185, EC 3.1.3.25). Catalysed by myo-inositol-1(or 4)-monophosphatase: Tfu_1212, Tfu_1943.
3-Oxopropanoate => Acetyl-CoA. 3-Oxopropanoate + CoA + NAD+ <=> Acetyl-CoA + CO2 + NADH + H+ (R00705, EC 1.2.1.18, 1.2.1.27). Catalysed by malonate-semialdehyde dehydrogenase (acetylating) / methylmalonate-semialdehyde dehydrogenase: Tfu_0687.
3-Oxopropanoate => Acetyl-CoA. 3-Oxopropanoate + CoA + NADP+ <=> Acetyl-CoA + CO2 + NADPH + H+ (R00706, EC 1.2.1.18). Catalysed by malonate-semialdehyde dehydrogenase (acetylating) / methylmalonate-semialdehyde dehydrogenase: Tfu_0687.
Glycerone phosphate => D-Glyceraldehyde 3-phosphate. D-Glyceraldehyde 3-phosphate <=> Glycerone phosphate (R01015, EC 5.3.1.1). Catalysed by triosephosphate isomerase (TIM): Tfu_2015.
1D-myo-Inositol 3-phosphate => 1-Phosphatidyl-1D-myo-inositol 3-phosphate. 1D-myo-Inositol 3-phosphate + CDP-diacylglycerol <=> 1-Phosphatidyl-1D-myo-inositol 3-phosphate + CMP (R13328, EC 2.7.8.-). Catalysed by phosphatidylinositol phosphate synthase: Tfu_2103.
myo-Inositol 4-phosphate => myo-Inositol. myo-Inositol 4-phosphate + H2O <=> myo-Inositol + Orthophosphate (R01186, EC 3.1.3.25). Catalysed by myo-inositol-1(or 4)-monophosphatase: Tfu_1212, Tfu_1943.
D-Glucose 6-phosphate <=> 1D-myo-Inositol 3-phosphate (R07324, EC 5.5.1.4). Catalysed by myo-inositol-1-phosphate synthase: Tfu_3099.
